Thiamine diphosphate biosynthesis in Paenibacillus psychroresistens

Class: Cofactor biosynthesis. Proteins placed by automatic annotation (unreviewed entries).

Sub-pathway: thiamine diphosphate from thiamine phosphate
Step 1 of 1: thiamine-phosphate kinase (EC 2.7.4.16). Genes: thiL (EHS13_28360, A0A6B8RSS6)
  thiamine phosphate + ATP = thiamine diphosphate + ADP [RHEA:15913]

Not placed at a step:
Member: tRNA uracil 4-sulfurtransferase (EC 2.8.1.4). Genes: thiI (EHS13_13070, A0A6B8RJ29)
  [ThiI sulfur-carrier protein]-S-sulfanyl-L-cysteine + a uridine in tRNA + 2 reduced [2Fe-2S]-[ferredoxin] + ATP + H(+) = [ThiI sulfur-carrier protein]-L-cysteine + a 4-thiouridine in tRNA + 2 oxidized [2Fe-2S]-[ferredoxin] + AMP + diphosphate [RHEA:24176]
  [ThiS sulfur-carrier protein]-C-terminal Gly-Gly-AMP + S-sulfanyl-L-cysteinyl-[cysteine desulfurase] + AH2 = [ThiS sulfur-carrier protein]-C-terminal-Gly-aminoethanethioate + L-cysteinyl-[cysteine desulfurase] + A + AMP + 2 H(+) [RHEA:43340]
